L-lysine biosynthesis via AAA pathway in Ceraceosorus bombacis

Class: Amino-acid biosynthesis. Proteins placed by automatic annotation (unreviewed entries).

Sub-pathway: L-alpha-aminoadipate from 2-oxoglutarate
Step 1 of 5: homocitrate synthase (EC 2.3.3.14). Genes: A0A0P1BRZ8
  acetyl-CoA + 2-oxoglutarate + H2O = (2R)-homocitrate + CoA + H(+) [RHEA:12929]
Step 3 of 5: homoaconitate hydratase (EC 4.2.1.36). Genes: A0A0P1BPP2
  (2R,3S)-homoisocitrate = cis-homoaconitate + H2O [RHEA:15485]

Sub-pathway: L-lysine from L-alpha-aminoadipate (fungal route)
Step 1 of 3: L-aminoadipate-semialdehyde dehydrogenase (EC 1.2.1.31); L-2-aminoadipate reductase (EC 1.2.1.95). Genes: A0A0P1BG68
  (S)-2-amino-6-oxohexanoate + NAD(+) + H2O = L-2-aminoadipate + NADH + 2 H(+) [RHEA:12308]
  (S)-2-amino-6-oxohexanoate + AMP + diphosphate + NADP(+) = L-2-aminoadipate + NADPH + ATP + H(+) [RHEA:46936]
  (S)-2-amino-6-oxohexanoate + NADP(+) + H2O = L-2-aminoadipate + NADPH + 2 H(+) [RHEA:12304]
Step 3 of 3: saccharopine dehydrogenase (NAD(+), L-lysine-forming) (EC 1.5.1.7). Genes: A0A0P1BAD1
  L-saccharopine + NAD(+) + H2O = L-lysine + 2-oxoglutarate + NADH + H(+) [RHEA:12440]
